One subsystem of Gut microbiome atlas model msp_1844, a genome-scale metabolic model of unclassified Phascolarctobacterium (metagenomic species pangenome msp_1844): 5 reactions.
The model file names no subsystems; reactions are grouped by the subsystem or pathway that their identifiers have in BiGG, VMH, KEGG or MetaCyc, so a group may be only a fragment of its pathway.

- NADH + H+ + 2-Oxobutyrate → NAD + 2-Hydroxybutyrate in the cytosol. 2-Hydroxybutyrate:NAD+ oxidoreductase (EC 1.1.1.27), no gene assigned.
- CoA + 2-Oxobutyrate → Formate + Propionyl-CoA in the cytosol. Acetyl-CoA:formate C-acetyltransferase (EC 2.3.1.54), no gene assigned.
- Phosphate + H+ + Propionyl-CoA ⇌ CoA + Propionyl phosphate in the cytosol. acetyl-CoA:phosphate acetyltransferase (EC 2.3.1.8), no gene assigned.
- ADP + Propionyl phosphate → ATP + H+ + Propionate in the cytosol. ATP:acetate phosphotransferase (EC 2.7.2.1, 2.7.2.15), no gene assigned.
- Propionyl-CoA + Electron-transferring flavoprotein ⇌ Acrylyl-CoA + Reduced electron-transferring flavoprotein in the cytosol. Propanoyl-CoA:(acceptor) 2,3-oxidoreductase (EC 1.3.99.3), no gene assigned.

Subsystem: Propanoate metabolism